Organism: Panicum hallii
Source: MapMan bin assignment (PLAZA 5.0)

Genes assigned to this bin (1):
- Pahal.1G336300

MapMan bin: Protein translocation > peroxisome > PEX19 insertion system > chaperone component PEX19
Identifier: 23.4.2.1
Parent bin: Protein translocation > peroxisome > PEX19 insertion system
